Ethylbenzene degradation in Achromobacter ruhlandii
Subsystem of 72557.38 (emmamglass/ProbioticsAndWomensHealth), a genome-scale metabolic model of Achromobacter ruhlandii. It holds 6 reactions and 7 genes.
The model file names no subsystems; reactions are grouped by the subsystem or pathway that their identifiers have in BiGG, VMH, KEGG or MetaCyc, so a group may be only a fragment of its pathway.
Identifiers like axn:AX27061_0964 are KEGG genes, often of other species, which seem to stand in for this genome's matching genes.

reaction | equation | compartment | EC | gene rule | PMID
rxn03724 | Ethylenzene => Styrene + 2 H+ | cytosol | 1.14.12.12 | axn:AX27061_0964 or acip:CBP36_20890 or axx:ERS451415_02890 | -
rxn11656 | NADH + O2 + H+ + Ethylenzene => (S)-1-Phenylethanol + H2O + NAD | cytosol | 1.14.12.12 | axn:AX27061_0964 or acip:CBP36_20890 or axx:ERS451415_02890 | -
rxn11657 | NADH + O2 + H+ + (S)-1-Phenylethanol => Acetophenone + 2 H2O + NAD | cytosol | 1.14.12.12 | axn:AX27061_0964 or acip:CBP36_20890 or axx:ERS451415_02890 | -
rxn03727 | O2 + 2 Acetophenone => 2 2-Hydroxyacetophenone | cytosol | 1.14.12.12 | axn:AX27061_0964 or acip:CBP36_20890 or axx:ERS451415_02890 | -
R05506 | Benzoyl acetyl-CoA + CoA <=> Acetyl-CoA + Benzoyl-CoA | cytosol | 2.3.1.-, 2.3.1.16 | adt:APT56_17610 or axo:NH44784_056361 or adt:APT56_20030 | -
rxn03740 | NADH + O2 + H+ + Ethylenzene => cis-1,2-Dihydro-3-ethylcatechol + NAD | cytosol | 1.14.12.- | axn:AX27061_0606 | -

Genes: axn:AX27061_0964, acip:CBP36_20890, axx:ERS451415_02890, adt:APT56_17610, axo:NH44784_056361, adt:APT56_20030, axn:AX27061_0606